A KEGG organism pathway
Organism: Portunus trituberculatus (swimming crab) (Eukaryotes > Animals > other Arthropods > Crustaceans)
Derived from the reference map by orthology, which does not show that the pathway is active here.

Reactions:
- Delta7-Avenasterol => 5-Dehydroavenasterol. Delta7-Avenasterol + 2 Ferrocytochrome b5 + Oxygen + 2 H+ <=> 5-Dehydroavenasterol + 2 Ferricytochrome b5 + 2 H2O (R07486, EC 1.14.19.20). Catalysed by Delta7-sterol 5-desaturase: 123512390.
- 5-Dehydroavenasterol <=> Isofucosterol (R07487, EC 1.3.1.21). Catalysed by 7-dehydrocholesterol reductase: 123509394.
- Isofucosterol => beta-Sitosterol. Isofucosterol + NADPH + H+ <=> beta-Sitosterol + NADP+ (R07488, EC 1.3.1.-). Catalysed by Delta24-sterol reductase: 123514691, 123516012.
- Episterol => 5-Dehydroepisterol. Episterol + 2 Ferrocytochrome b5 + Oxygen + 2 H+ <=> 5-Dehydroepisterol + 2 Ferricytochrome b5 + 2 H2O (R07491, EC 1.14.19.20). Catalysed by Delta7-sterol 5-desaturase: 123512390.
- 5-Dehydroepisterol <=> 24-Methylenecholesterol (R07492, EC 1.3.1.21). Catalysed by 7-dehydrocholesterol reductase: 123509394.
- 24-Methylenecholesterol => Campesterol. 24-Methylenecholesterol + NADPH + H+ <=> Campesterol + NADP+ (R07493, EC 1.3.1.-). Catalysed by Delta24-sterol reductase: 123514691, 123516012.
- 4,4-Dimethyl-5alpha-cholesta-8,14,24-trien-3beta-ol => 14-Demethyllanosterol. 14-Demethyllanosterol + NADP+ <=> 4,4-Dimethyl-5alpha-cholesta-8,14,24-trien-3beta-ol + NADPH + H+ (R05639, EC 1.3.1.70). Catalysed by Delta14-sterol reductase (lamin-B receptor): 123501226.
- Zymosterol <=> 5alpha-Cholest-8-en-3beta-ol. Zymosterol + NADPH + H+ <=> 5alpha-Cholest-8-en-3beta-ol + NADP+ (R07498, EC 1.3.1.72). Catalysed by Delta24-sterol reductase: 123514691, 123516012.
- Lathosterol => 7-Dehydrocholesterol. Lathosterol + 2 Ferrocytochrome b5 + Oxygen + 2 H+ <=> 7-Dehydrocholesterol + 2 Ferricytochrome b5 + 2 H2O (R07215, EC 1.14.19.20). Catalysed by Delta7-sterol 5-desaturase: 123512390.
- 7-Dehydrocholesterol => Cholesterol. Cholesterol + NAD+ <=> 7-Dehydrocholesterol + NADH + H+ (R01451, EC 1.3.1.21). Catalysed by 7-dehydrocholesterol reductase: 123509394.
- 7-Dehydrocholesterol => Cholesterol. Cholesterol + NADP+ <=> 7-Dehydrocholesterol + NADPH + H+ (R01456, EC 1.3.1.21). Catalysed by 7-dehydrocholesterol reductase: 123509394.
- Episterol => 5,7,24(28)-Ergostatrienol. Episterol + 2 Ferrocytochrome b5 + Oxygen + 2 H+ <=> 5,7,24(28)-Ergostatrienol + 2 Ferricytochrome b5 + 2 H2O (R07505). Catalysed by Delta7-sterol 5-desaturase: 123512390.
- 24-Methylenecholesterol => 24-epi-Campesterol. 24-Methylenecholesterol + NADPH + H+ <=> 24-epi-Campesterol + NADP+ (R11096, EC 1.3.1.-). Catalysed by Delta24-sterol reductase: 123514691, 123516012.
- Lanosterol <=> 24,25-Dihydrolanosterol. Lanosterol + NADPH + H+ <=> 24,25-Dihydrolanosterol + NADP+ (R03689, EC 1.3.1.72). Catalysed by Delta24-sterol reductase: 123514691, 123516012.
- 14-Demethyllanosterol <=> 4,4-Dimethyl-5alpha-cholesta-8-en-3beta-ol. 14-Demethyllanosterol + NADPH + H+ <=> 4,4-Dimethyl-5alpha-cholesta-8-en-3beta-ol + NADP+ (R07499, EC 1.3.1.72). Catalysed by Delta24-sterol reductase: 123514691, 123516012.
- 7-Dehydrodesmosterol <=> 7-Dehydrocholesterol. 7-Dehydrodesmosterol + NADPH + H+ <=> 7-Dehydrocholesterol + NADP+ (R07507, EC 1.3.1.72). Catalysed by Delta24-sterol reductase: 123514691, 123516012.
- Lathosterol <=> 5alpha-Cholesta-7,24-dien-3beta-ol. Lathosterol + NADP+ <=> 5alpha-Cholesta-7,24-dien-3beta-ol + NADPH + H+ (R05703, EC 1.3.1.72). Catalysed by Delta24-sterol reductase: 123514691, 123516012.
- Cholesterol <=> Desmosterol. Cholesterol + NADP+ <=> Desmosterol + H+ + NADPH (R01457, EC 1.3.1.72). Catalysed by Delta24-sterol reductase: 123514691, 123516012.
- Cholesterol <=> Cholesterol ester. Acyl-CoA + Cholesterol <=> CoA + Cholesterol ester (R01461, EC 2.3.1.26). Catalysed by sterol O-acyltransferase: 123508683.
- Cholesterol ester => Cholesterol. Cholesterol ester + H2O <=> Cholesterol + Fatty acid (R01462, EC 3.1.1.13). Catalysed by lysosomal acid lipase/cholesteryl ester hydrolase: 123501563, 123501944, 123506118, 123514906; bile salt-stimulated lipase: 123507162.

The pathway described above: Steroid biosynthesis - Portunus trituberculatus (swimming crab)
KEGG pathway ptru00100
Class: Metabolism > Lipid metabolism
